Chondroitin sulfate biosynthesis in Mus caroli

Class: Glycan metabolism. Proteins placed by automatic annotation (unreviewed entries).

Member: protein xylosyltransferase (EC 2.4.2.26). Genes: Xylt1 (A0A6P5Q5S2), Xylt2 (A0A6P5QQI3)
  L-seryl-[protein] + UDP-alpha-D-xylose = 3-O-(beta-D-xylosyl)-L-seryl-[protein] + UDP + H(+) [RHEA:50192]
